Protein biosynthesis > translation initiation > mRNA loading > eIF4F mRNA unwinding complex > component eIF4G
Cenchrus purpureus, MapMan bin assignment (PLAZA 5.0)

Identifier: 17.4.2.3.2
Parent bin: Protein biosynthesis > translation initiation > mRNA loading > eIF4F mRNA unwinding complex

Genes assigned to this bin (5):
- GWHGAORA062497
- GWHGAORA006677
- GWHGAORA022006
- GWHGAORA022028
- GWHGAORA049095
